A KEGG organism pathway
Organism: Aethina tumida (small hive beetle) (Eukaryotes > Animals > Insects > Coleoptera)
Genes are placed on KEGG's reference pathway by orthology. The organism may not use every step.

Genes
PNPase (109609357): polyribonucleotide nucleotidyltransferase 1, mitochondrial [K00962; EC 2.7.7.8]
Cdk1 (109602591): cyclin-dependent kinase 1 [K02087; EC 2.7.11.22, 2.7.11.23]
109608543: cyclin-dependent kinase 2 [K02206; EC 2.7.11.22]
Mcm5 (109597369): DNA replication licensing factor Mcm5 [K02209; EC 5.6.2.3]
Mcm7 (109601789): DNA replication licensing factor Mcm7 [K02210; EC 5.6.2.3]
dpa (109598153): DNA replication licensing factor MCM4 [K02212; EC 5.6.2.3]
grp (109597186): serine/threonine-protein kinase grp [K02216; EC 2.7.11.1]
PolD1 (109606206): DNA polymerase delta catalytic subunit [K02327; EC 2.7.7.7]
PolD2 (109600615): DNA polymerase delta subunit 2 [K02328]
Mcm2 (109608540): DNA replication licensing factor Mcm2 [K02540; EC 5.6.2.3]
Mcm3 (109604662): DNA replication licensing factor Mcm3 [K02541; EC 5.6.2.3]
Mcm6 (109603825): DNA replication licensing factor Mcm6 [K02542; EC 5.6.2.3]
109599467: cell cycle checkpoint protein RAD1 [K02830; EC 3.1.11.2]
mtSSB (109597682): single-strand DNA-binding protein [K03111]
109600506: DNA topoisomerase 3-alpha [K03165; EC 5.6.2.1]
109605295: DNA topoisomerase 3-beta-1 isoform X1 [K03165; EC 5.6.2.1]
109595726: DNA polymerase delta subunit 3 [K03504]
spn-A (109606047): DNA repair protein RAD51 homolog 1 [K04482]
tefu (109609308): serine-protein kinase ATM [K04728; EC 2.7.11.1]
109600389: serine/threonine-protein kinase ATR isoform X1 [K06640; EC 2.7.11.1]
109608704: ovarian-specific serine/threonine-protein kinase Lok [K06641; EC 2.7.11.1]
Rad17 (109608711): cell cycle checkpoint protein [K06662]
RpA-70 (109598824): replication factor A1 [K07466]
Msh6 (109596295): DNA mismatch repair protein MSH6 [K08737]
mus81 (109605564): crossover junction endonuclease MUS81 [K08991; EC 3.1.22.-]
109595296: ubiquitin-conjugating enzyme E2 N [K10580; EC 2.3.2.23]
109597798: uncharacterized protein LOC109597798 [K10580; EC 2.3.2.23]
109597835: uncharacterized protein LOC109597835 [K10580; EC 2.3.2.23]
109597847: uncharacterized protein LOC109597847 [K10580; EC 2.3.2.23]
109598607: ubiquitin-conjugating enzyme E2 N [K10580; EC 2.3.2.23]
126264133: uncharacterized protein LOC126264133 [K10580; EC 2.3.2.23]
126266474: uncharacterized protein LOC126266474 [K10580; EC 2.3.2.23]
126266476: uncharacterized protein LOC126266476 [K10580; EC 2.3.2.23]
HERC2 (109604550): E3 ubiquitin-protein ligase HERC2 isoform X2 [K10595; EC 2.3.2.26]
109602587: E3 ubiquitin-protein ligase rnf8-A [K10667; EC 2.3.2.27]
Uev1A (109599780): ubiquitin-conjugating enzyme E2 variant [K10704]
109594002: topoisomerase (DNA) II binding protein 1 [K10728]
109600238: ATP-dependent DNA helicase Q4 [K10730; EC 5.6.2.4]
109605276: replication factor A3 [K10740]
Dna2 (109600545): DNA replication ATP-dependent helicase/nuclease DNA2 isoform X1 [K10742; EC 5.6.2.3, 3.1.-.-]
DNAlig1 (109596441): DNA ligase 1 [K10747; EC 6.5.1.1, 6.5.1.6, 6.5.1.7]
mre11 (109598244): double-strand break repair protein MRE11 [K10865]
109608107: nibrin [K10867]
109604571: RAD51-like protein 3 [K10871]
okr (109604470): DNA repair and recombination protein RAD54 and RAD54-like protein [K10875; EC 5.6.2.-]
109602795: werner syndrome ATP-dependent helicase [K10900; EC 5.6.2.4]
Blm (109596561): Bloom syndrome protein homolog [K10901; EC 5.6.2.4]
Hus1-like (109599348): HUS1 checkpoint protein [K10903]
109594404: RecQ-mediated genome instability protein 1 [K10990]
Rad9 (109604448): cell cycle checkpoint control protein RAD9A [K10994; EC 3.1.11.2]
Rtel1 (109599308): regulator of telomere elongation helicase 1 homolog [K11136; EC 5.6.2.3]
109593928: histone H2A.V [K11251]
109600024: histone H2A [K11251]
His2Av (109603864): histone H2A.V isoform X2 [K11251]
109606566: histone H2A isoform X1 [K11251]
109607412: histone H2A-like [K11251]
109608032: histone H2A [K11251]
pds5 (109609367): sister chromatid cohesion protein PDS5 [K11267]
109602021: lys-63-specific deubiquitinase BRCC36 [K11864; EC 3.4.19.-]
109599059: BRISC and BRCA1-A complex member 2 [K12173]
109600170: structure-specific endonuclease subunit SLX1 [K15078; EC 3.6.1.-]
Pif1 (109599996): ATP-dependent DNA helicase PIF1 [K15255; EC 5.6.2.3]
109602625: holliday junction resolvase GEN1/YEN1 [K15338; EC 3.1.-.-]
109606245: E3 ubiquitin-protein ligase RNF168 [K20779; EC 2.3.2.31]
109598497: fidgetin-like protein 1 [K22766; EC 5.6.2.-]
SMC5 (109596801): structural maintenance of chromosomes protein 5 [K22803]
Nse1 (109598627): non-structural maintenance of chromosomes element 1 homolog [K22817; EC 2.3.2.27]

This pathway is Homologous recombination - Aethina tumida (small hive beetle).
KEGG pathway atd03440
Class: Genetic Information Processing > Replication and repair
